L-proline biosynthesis in Desulfuromusa kysingii

Class: Amino-acid biosynthesis. Proteins placed by automatic annotation (unreviewed entries).

Sub-pathway: L-glutamate 5-semialdehyde from L-glutamate
Step 1 of 2: glutamate 5-kinase (EC 2.7.2.11). Genes: proB (SAMN05660420_02586, A0A1H4CKV6)
  L-glutamate + ATP = L-glutamyl 5-phosphate + ADP [RHEA:14877]
Step 2 of 2: glutamate-5-semialdehyde dehydrogenase (EC 1.2.1.41). Genes: proA (SAMN05660420_02585, A0A1H4CK31)
  L-glutamate 5-semialdehyde + phosphate + NADP(+) = L-glutamyl 5-phosphate + NADPH + H(+) [RHEA:19541]

Sub-pathway: L-glutamate 5-semialdehyde from L-ornithine
Step 1 of 1: ornithine aminotransferase (EC 2.6.1.13). Genes: rocD (SAMN05660420_00994, A0A1H3XK58)
  a 2-oxocarboxylate + L-ornithine = L-glutamate 5-semialdehyde + an L-alpha-amino acid [RHEA:13877]

Sub-pathway: L-proline from L-glutamate 5-semialdehyde
Step 1 of 1: pyrroline-5-carboxylate reductase (EC 1.5.1.2). Genes: proC (SAMN05660420_00551, A0A1H3WBW0)
  L-proline + NADP(+) = (S)-1-pyrroline-5-carboxylate + NADPH + 2 H(+) [RHEA:14109]
  L-proline + NAD(+) = (S)-1-pyrroline-5-carboxylate + NADH + 2 H(+) [RHEA:14105]
